# Novobiocin biosynthesis - Stappia indica
KEGG pathway siw00401
Organism: Stappia indica (Prokaryotes > Bacteria > Alphaproteobacteria > Stappia)
Projected from a reference pathway through KEGG orthologs, so not all of it need apply to this organism.
Class: Metabolism > Biosynthesis of other secondary metabolites

Reactions
L-Tyrosine <=> 3-(4-Hydroxyphenyl)pyruvate. L-Tyrosine + 2-Oxoglutarate <=> 3-(4-Hydroxyphenyl)pyruvate + L-Glutamate (R00734, EC 2.6.1.1, 2.6.1.9). Catalysed by aspartate aminotransferase: GH266_07290, GH266_14270; histidinol-phosphate aminotransferase: GH266_11990.
Prephenate => 3-(4-Hydroxyphenyl)pyruvate. Prephenate + NAD+ <=> 3-(4-Hydroxyphenyl)pyruvate + CO2 + NADH + H+ (R01728, EC 1.3.1.12). Catalysed by cyclohexadieny/prephenate dehydrogenase: GH266_11985.
